Tetrahydrofolate biosynthesis in Legionella israelensis

Class: Cofactor biosynthesis. Proteins placed by automatic annotation (unreviewed entries).

Sub-pathway: 2-amino-4-hydroxy-6-hydroxymethyl-7,8-dihydropteridine diphosphate from 7,8-dihydroneopterin triphosphate
Step 3 of 4: dihydroneopterin aldolase (EC 4.1.2.25). Genes: folB (Lisr_0252, A0A0W0WNJ6)
  7,8-dihydroneopterin = 6-hydroxymethyl-7,8-dihydropterin + glycolaldehyde [RHEA:10540]

Sub-pathway: 7,8-dihydrofolate from 2-amino-4-hydroxy-6-hydroxymethyl-7,8-dihydropteridine diphosphate and 4-aminobenzoate
Step 2 of 2: tetrahydrofolate synthase (EC 6.3.2.17); dihydrofolate synthase (EC 6.3.2.12). Genes: folC (Lisr_1667, A0A0W0VKY8)
  (6S)-5,6,7,8-tetrahydrofolyl-(gamma-L-Glu)(n) + L-glutamate + ATP = (6S)-5,6,7,8-tetrahydrofolyl-(gamma-L-Glu)(n+1) + ADP + phosphate + H(+) [RHEA:10580]
  7,8-dihydropteroate + L-glutamate + ATP = 7,8-dihydrofolate + ADP + phosphate + H(+) [RHEA:23584]
  (6R)-5,10-methylenetetrahydrofolyl-(gamma-L-Glu)(n) + L-glutamate + ATP = (6R)-5,10-methylenetetrahydrofolyl-(gamma-L-Glu)(n+1) + ADP + phosphate + H(+) [RHEA:51912]
  10-formyltetrahydrofolyl-(gamma-L-Glu)(n) + L-glutamate + ATP = 10-formyltetrahydrofolyl-(gamma-L-Glu)(n+1) + ADP + phosphate + H(+) [RHEA:51904]

Sub-pathway: 5,6,7,8-tetrahydrofolate from 7,8-dihydrofolate
Step 1 of 1: dihydrofolate reductase (EC 1.5.1.3). Genes: folA (Lisr_1166, A0A0W0W1U4)
  (6S)-5,6,7,8-tetrahydrofolate + NADP(+) = 7,8-dihydrofolate + NADPH + H(+) [RHEA:15009]

Not placed at a step:
Other members. Genes: folK (Lisr_1944, A0A0W0VHS3)
